A KEGG organism pathway
Organism: Lignipirellula cremea (Prokaryotes > Bacteria > Planctomycetota > Lignipirellula)
Derived from the reference map by orthology, which does not show that the pathway is active here.

[Reaction sequence 1 (genes listed for only part of it)]
Step 1: D-Glyceraldehyde 3-phosphate + Pyruvate <=> 1-Deoxy-D-xylulose 5-phosphate. Pyruvate + D-Glyceraldehyde 3-phosphate <=> 1-Deoxy-D-xylulose 5-phosphate + CO2 (R05636, EC 2.2.1.7). Catalysed by 1-deoxy-D-xylulose-5-phosphate synthase: dxs_1 (Pla8534_09490).
Step 2: 1-Deoxy-D-xylulose 5-phosphate => 2-C-Methyl-D-erythritol 4-phosphate. 2-C-Methyl-D-erythritol 4-phosphate + NADP+ <=> 1-Deoxy-D-xylulose 5-phosphate + NADPH + H+ (R05688, EC 1.1.1.267). Catalysed by 1-deoxy-D-xylulose-5-phosphate reductoisomerase: dxr (Pla8534_21460).
Step 3: 2-C-Methyl-D-erythritol 4-phosphate => 4-(Cytidine 5'-diphospho)-2-C-methyl-D-erythritol. 2-C-Methyl-D-erythritol 4-phosphate + CTP <=> 4-(Cytidine 5'-diphospho)-2-C-methyl-D-erythritol + Diphosphate (R05633, EC 2.7.7.60). Catalysed by 2-C-methyl-D-erythritol 4-phosphate cytidylyltransferase: ispD (Pla8534_21420).
Step 4: 4-(Cytidine 5'-diphospho)-2-C-methyl-D-erythritol => 2-Phospho-4-(cytidine 5'-diphospho)-2-C-methyl-D-erythritol. 4-(Cytidine 5'-diphospho)-2-C-methyl-D-erythritol + ATP <=> 2-Phospho-4-(cytidine 5'-diphospho)-2-C-methyl-D-erythritol + ADP (R05634, EC 2.7.1.148). Catalysed by 4-diphosphocytidyl-2-C-methyl-D-erythritol kinase: ispE (Pla8534_33540).
Step 5: 2-Phospho-4-(cytidine 5'-diphospho)-2-C-methyl-D-erythritol => 2-C-Methyl-D-erythritol 2,4-cyclodiphosphate. 2-Phospho-4-(cytidine 5'-diphospho)-2-C-methyl-D-erythritol <=> 2-C-Methyl-D-erythritol 2,4-cyclodiphosphate + CMP (R05637, EC 4.6.1.12). Catalysed by 2-C-methyl-D-erythritol 2,4-cyclodiphosphate synthase: ispF (Pla8534_50130).
Step 6: 2-C-Methyl-D-erythritol 2,4-cyclodiphosphate => 1-Hydroxy-2-methyl-2-butenyl 4-diphosphate. 2-C-Methyl-D-erythritol 2,4-cyclodiphosphate + 2 Reduced ferredoxin <=> 1-Hydroxy-2-methyl-2-butenyl 4-diphosphate + H2O + 2 Oxidized ferredoxin (R08689, EC 1.17.7.1). Catalysed by (E)-4-hydroxy-3-methylbut-2-enyl-diphosphate synthase: ispG (Pla8534_33910). Alternatively: 1-Hydroxy-2-methyl-2-butenyl 4-diphosphate + H2O + Oxidized flavodoxin <=> 2-C-Methyl-D-erythritol 2,4-cyclodiphosphate + Reduced flavodoxin (R10859, EC 1.17.7.3). Catalysed by (E)-4-hydroxy-3-methylbut-2-enyl-diphosphate synthase: ispG.
Step 7: 1-Hydroxy-2-methyl-2-butenyl 4-diphosphate => Isopentenyl diphosphate. 1-Hydroxy-2-methyl-2-butenyl 4-diphosphate + 2 Reduced ferredoxin + 2 H+ <=> Isopentenyl diphosphate + 2 Oxidized ferredoxin + H2O (R05884, EC 1.17.7.4). Catalysed by 4-hydroxy-3-methylbut-2-en-1-yl diphosphate reductase: ispH (Pla8534_34420).
Step 8: Isopentenyl diphosphate <=> Dimethylallyl diphosphate. Reaction R01123. No gene is listed for this step.

[Reaction sequence 2]
Step 1: Dimethylallyl diphosphate + Isopentenyl diphosphate => Geranyl diphosphate. Dimethylallyl diphosphate + Isopentenyl diphosphate <=> Diphosphate + Geranyl diphosphate (R01658, EC 2.5.1.1). Catalysed by geranylgeranyl diphosphate synthase, type II: Pla8534_09480.
Step 2: Geranyl diphosphate + Isopentenyl diphosphate => trans,trans-Farnesyl diphosphate. Geranyl diphosphate + Isopentenyl diphosphate <=> Diphosphate + trans,trans-Farnesyl diphosphate (R02003, EC 2.5.1.10). Catalysed by geranylgeranyl diphosphate synthase, type II: Pla8534_09480.
Step 3: trans,trans-Farnesyl diphosphate + Isopentenyl diphosphate => Geranylgeranyl diphosphate. trans,trans-Farnesyl diphosphate + Isopentenyl diphosphate <=> Diphosphate + Geranylgeranyl diphosphate (R02061, EC 2.5.1.29). Catalysed by geranylgeranyl diphosphate synthase, type II: Pla8534_09480.

[Further reactions]
Acetyl-CoA <=> Acetoacetyl-CoA. 2 Acetyl-CoA <=> CoA + Acetoacetyl-CoA (R00238, EC 2.3.1.9). Catalysed by acetyl-CoA C-acetyltransferase: thlA (Pla8534_10010).
trans-Anhydromevalonate 5-phosphate => Isopentenyl phosphate. trans-Anhydromevalonate 5-phosphate <=> Isopentenyl phosphate + CO2 (R12895, EC 4.1.1.126). Catalysed by flavin prenyltransferase: Pla8534_22110.
1-Hydroxy-2-methyl-2-butenyl 4-diphosphate => Dimethylallyl diphosphate. Dimethylallyl diphosphate + 2 Oxidized ferredoxin + H2O <=> 1-Hydroxy-2-methyl-2-butenyl 4-diphosphate + 2 Reduced ferredoxin + 2 H+ (R08210, EC 1.17.7.4). Catalysed by 4-hydroxy-3-methylbut-2-en-1-yl diphosphate reductase: ispH.
trans,trans-Farnesyl diphosphate => di-trans,poly-cis-Undecaprenyl diphosphate. trans,trans-Farnesyl diphosphate + 8 Isopentenyl diphosphate <=> di-trans,poly-cis-Undecaprenyl diphosphate + 8 Diphosphate (R06447, EC 2.5.1.31). Catalysed by undecaprenyl diphosphate synthase: Pla8534_50860.
trans,trans-Farnesyl diphosphate => all-trans-Octaprenyl diphosphate. trans,trans-Farnesyl diphosphate + 5 Isopentenyl diphosphate <=> all-trans-Octaprenyl diphosphate + 5 Diphosphate (R09248, EC 2.5.1.90). Catalysed by octaprenyl-diphosphate synthase: ispB (Pla8534_42610).

[Other genes on the map]
Pla8534_31060: hypothetical protein [K02945]

The pathway described above: Terpenoid backbone biosynthesis - Lignipirellula cremea
KEGG pathway lcre00900
Class: Metabolism > Metabolism of terpenoids and polyketides
